# RNA degradation - Fontisphaera persica
KEGG pathway fpes03018
Organism: Fontisphaera persica (Prokaryotes > Bacteria > Verrucomicrobiota > Fontisphaera)
Projected from a reference pathway through KEGG orthologs, so not all of it need apply to this organism.
Class: Genetic Information Processing > Folding, sorting and degradation

The correct processing, quality control and turnover of cellular RNA molecules are critical to many aspects in the expression of genetic information. In eukaryotes, two major pathways of mRNA decay exist and both pathways are initiated by poly(A) shortening of the mRNA. In the 5' to 3' pathway, this is followed by decapping which then permits the 5' to 3' exonucleolytic degradation of transcripts. In the 3' to 5' pathway, the exosome, a large multisubunit complex, plays a key role. The exosome exists in archaeal cells, too. In bacteria, endoribonuclease E, a key enzyme involved in RNA decay and processing, organizes a protein complex called degradosome. RNase E or R interacts with the phosphate-dependent exoribonuclease polynucleotide phosphorylase, DEAD-box helicases, and additional factors in the RNA-degrading complex.

## Genes
eno (NXS98_11055): phosphopyruvate hydratase [K01689; EC 4.2.1.11]
pnp (NXS98_12835): polyribonucleotide nucleotidyltransferase [K00962; EC 2.7.7.8]
NXS98_12620: DEAD/DEAH box helicase [K11927; EC 5.6.2.7]
rho (NXS98_00300): transcription termination factor Rho [K03628]
rho (NXS98_06985): transcription termination factor Rho [K03628]
rny (NXS98_13795): ribonuclease Y [K18682; EC 3.1.-.-]
NXS98_16135: Hsp70 family protein [K04043]
dnaK (NXS98_17570): molecular chaperone DnaK [K04043]
groL (NXS98_17580): chaperonin GroEL [K04077; EC 5.6.1.7]
ppk1 (NXS98_03070): polyphosphate kinase 1 [K00937; EC 2.7.4.1]
